Pathway: Nicotinate and nicotinamide metabolism - Eggerthella sp. YY7918
KEGG pathway eyy00760
Organism: Eggerthella sp. YY7918 (Prokaryotes > Bacteria > Actinomycetota > Eggerthella)
The steps and any description are KEGG's general ones. This genome's genes are matched to them by orthology.
Class: Metabolism > Metabolism of cofactors and vitamins

[Reactions]
* Nicotinate D-ribonucleotide <=> Deamino-NAD+. ATP + Nicotinate D-ribonucleotide <=> Diphosphate + Deamino-NAD+ (R03005, EC 2.7.7.18). Catalysed by nicotinate-nucleotide adenylyltransferase: EGYY_19870.
* Deamino-NAD+ => NAD+. ATP + Deamino-NAD+ + L-Glutamine + H2O <=> AMP + Diphosphate + NAD+ + L-Glutamate (R00257, EC 6.3.5.1). Catalysed by NAD+ synthase (glutamine-hydrolysing): NadE (EGYY_26410).
* Nicotinate D-ribonucleotide <=> Nicotinate. Nicotinate D-ribonucleotide + Diphosphate + ADP + Orthophosphate <=> Nicotinate + 5-Phospho-alpha-D-ribose 1-diphosphate + ATP + H2O + H+ (R01724, EC 6.3.4.21). Catalysed by nicotinate phosphoribosyltransferase: EGYY_10910.
* Nicotinate D-ribonucleoside <=> Nicotinate. Nicotinate D-ribonucleoside + Orthophosphate <=> Nicotinate + alpha-D-Ribose 1-phosphate + H+ (R02295, EC 2.4.2.1). Catalysed by purine-nucleoside phosphorylase: Pnp (EGYY_18410).
* Nicotinamide D-ribonucleotide <=> NAD+. ATP + Nicotinamide D-ribonucleotide <=> Diphosphate + NAD+ (R00137, EC 2.7.7.18). Catalysed by nicotinate-nucleotide adenylyltransferase: EGYY_19870.
* NAD+ => NADP+. ATP + NAD+ <=> ADP + NADP+ (R00104, EC 2.7.1.23). Catalysed by NAD+ kinase: EGYY_10430, EGYY_15680.
* NAD+ => Nicotinamide. NAD+ + Histone N6-acetyl-L-lysine + H2O <=> Nicotinamide + Histone-L-lysine + O-Acetyl-ADP-ribose + H+ (R10633, EC 2.3.1.286). Catalysed by NAD-dependent protein deacetylase/lipoamidase: EGYY_23570.
* NAD+ => Nicotinamide. NAD+ + Protein N6-acetyl-L-lysine + H2O <=> Nicotinamide + Protein lysine + O-Acetyl-ADP-ribose + H+ (R10634, EC 2.3.1.286). Catalysed by NAD-dependent protein deacetylase/lipoamidase: EGYY_23570.
* NAD+ <=> NADP+. NADPH + NAD+ + H+ <=> NADP+ + NADH + H+ (R13176, EC 7.1.1.1). Catalysed by proton-translocating NAD(P)+ transhydrogenase subunit alpha: PntA (EGYY_16240); proton-translocating NAD(P)+ transhydrogenase subunit beta: PntB (EGYY_16230).
* Nicotinamide-beta-riboside <=> Nicotinamide. Nicotinamide-beta-riboside + Orthophosphate <=> Nicotinamide + alpha-D-Ribose 1-phosphate (R02294, EC 2.4.2.1). Catalysed by purine-nucleoside phosphorylase: Pnp.

[Compounds on the reference map, across all species]
NAD+; NADP+; Pyruvate; Succinate; L-Aspartate; Glycerone phosphate; Fumarate; Nicotinamide; Propanoate; Succinate semialdehyde; Nicotinate; 4-Aminobutanoate; Nicotinamide D-ribonucleotide; Nicotine; Deamino-NAD+; 2,3-Dimethylmaleate; 6-Hydroxynicotinate; (S)-6-Hydroxynicotine; 2,5-Dihydroxypyridine; Nicotinate D-ribonucleotide; 6-Hydroxypseudooxynicotine; Maleic acid; Maleamate; Methylitaconate; 1-Methylnicotinamide; 2-Methyleneglutarate; (R)-6-Hydroxynicotine; 2,6-Dihydroxypyridine; Nicotinamide-beta-riboside; 2,3,6-Trihydroxypyridine; (2R,3S)-2,3-Dimethylmalate; Quinolinate; 6-Oxo-1,4,5,6-tetrahydronicotinate; Nicotinurate; Iminoaspartate; Nicotinate D-ribonucleoside; N1-Methyl-2-pyridone-5-carboxamide; N1-Methyl-4-pyridone-5-carboxamide; 1-Methylpyrrolinium; 2,6-Dihydroxynicotinate; 2,6-Dihydroxypseudooxynicotine; 4-Methylaminobutyrate; 2,6-Dihydroxy-N-methylmyosmine; Blue pigment; 2-Formylglutarate; (R)-Nicotine; (S)-2-(Hydroxymethyl)glutarate; N-Formylmaleamic acid; 4-Oxo-1-(3-pyridyl)-1-butanone; 3-Succinoylpyridine; 6-Hydroxy-3-succinoylpyridine; Pseudooxynicotine; 3,3'-Bipyridine-2,2',5,5',6,6'-hexol; 5-(N-Methyl-4,5-dihydro-1H-pyrrol-2-yl)pyridin-2-ol; N-Methylmyosmine

[Related pathways]
* Citrate cycle (TCA cycle); Alanine, aspartate and glutamate metabolism; Tryptophan metabolism; Pyruvate metabolism; C5-Branched dibasic acid metabolism
